One subsystem of EMBL GEMs Natranaerobius thermophilus JW NM WN LF, a genome-scale metabolic model of Natranaerobius thermophilus JW NM WN LF: 3 reactions.
The model file names no subsystems; reactions are grouped by the subsystem or pathway that their identifiers have in BiGG, VMH, KEGG or MetaCyc, so a group may be only a fragment of its pathway.

1. Galactose 1 phosphate uridylyltransferase, EC 2.7.7.64
   Alpha-D-Galactose 1-phosphate + H+ + UTP <=> Diphosphate + UDPgalactose  (cytosol)

2. Beta-glucuronidase (tryptophanyl)
   H2O + Tryptophanyl-beta-D-glucuronide => D-Glucuronate + H+ + L-Tryptophan  (cytosol)

3. Glucuronosyltransferase (tryptophanyl)
   L-Tryptophan + UDP-D-glucuronate <=> UDP + Tryptophanyl-beta-D-glucuronide  (cytosol)

Subsystem: Galactose metabolism